One subsystem of 9913 (GEMsforTrophicLevels), a genome-scale metabolic model of Bos taurus: 39 reactions and 42 genes.

1. HMR_3822, EC 1.5.1.12
   1-pyrroline-5-carboxylate + 2 H2O + NAD+ => glutamate + H+ + NADH  (mitochondria)
   Genes: ALDH4A1

2. HMR_3802, EC 1.4.1.3
   AKG + 2 H+ + NADH + NH3 <=> glutamate + H2O + NAD+  (mitochondria)
   Genes: GLUD1
   Evidence: PMID 11254391, 3377777

3. HMR_3804, EC 1.4.1.3
   AKG + 2 H+ + NADPH + NH3 <=> glutamate + H2O + NADP+  (mitochondria)
   Genes: GLUD1
   Evidence: PMID 11254391, 3377777

4. HMR_3827, EC 2.6.1.1
   AKG + aspartate <=> glutamate + OAA  (mitochondria)
   Genes: GOT2
   Evidence: PMID 3207426, 7499788, 7719646

5. HMR_4109, EC 2.6.1.2
   AKG + alanine <=> glutamate + pyruvate  (mitochondria)
   Genes: GPT2
   Evidence: PMID 15663181, 2088925, 454616

6. HMR_4693, EC 2.6.1.19
   4-aminobutyrate + AKG <=> glutamate + succinate semialdehyde  (mitochondria)
   Genes: ABAT

7. HMR_4285, EC 1.2.1.24, 1.2.1.16
   H2O + NAD+ + succinate semialdehyde => 2 H+ + NADH + succinate  (mitochondria)
   Genes: ALDH5A1 or KIAA0319
   Evidence: PMID 3190233, 656447, 7616245, 7814412

8. Formation of 4-Hydroxy-Butyrate, EC 2.3.1.9
   H+ + NADH + succinate semialdehyde => NAD+ + 4-Hydroxy-Butyrate  (mitochondria)
   Evidence: PMID 9553943, 3126356

9. HMR_4197, EC 2.6.1.15, 2.6.1.63
   glutamine + pyruvate => 2-oxoglutaramate + alanine  (mitochondria)
   Genes: KYAT3 or ENSBTAG00000010326 or AADAT
   Evidence: PMID 12850267, 1296212, 3003500, 4762917, 4797019, 4822504, 5059882

10. HMR_4115, EC 3.5.1.3
   2-oxoglutaramate + H2O => AKG + H+ + NH3  (mitochondria)
   Genes: NIT2
   Evidence: PMID 3003502, 319948, 4436326, 5114531, 894284

11. HMR_3865, EC 2.6.1.1, 2.6.1.7
   3-sulfinoalanine + AKG + H+ => 3-sulfinylpyruvic acid + glutamate  (mitochondria)
   Genes: GOT2

12. HMR_6780, EC 2.6.1.5, 2.6.1.57, 2.6.1.1
   AKG + tyrosine => 4-hydroxyphenylpyruvate + glutamate  (mitochondria)
   Genes: TAT or GOT2

13. HMR_3870, EC 1.8.1.7
   GSSG + H+ + NADPH => 2 GSH + NADP+  (mitochondria)
   Genes: GSR
   Evidence: PMID 10708558, 10781871, 1154381, 12821209, 237922, 3003504, 31912, 4380255, 6170346, 8981046, 9621574

14. HMR_3873, EC 6.3.4.16
   2 ATP + CO2 + H2O + NH3 => 2 ADP + carbamoyl-phosphate + 2 H+ + Pi  (mitochondria)
   Genes: CPS1
   Evidence: PMID 15897806, 175068, 2893372, 3886433, 4347313, 7248316

15. HMR_8654, EC 6.3.4.16
   2 ATP + HCO3- + NH3 => 2 ADP + carbamoyl-phosphate + H+ + Pi  (mitochondria)
   Genes: CPS1

16. HMR_3892, EC 3.5.1.2, 3.5.1.38
   glutamine + H2O => glutamate + H+ + NH3  (mitochondria)
   Genes: GLS or ENSBTAG00000051479
   Evidence: PMID 11015561, 11130979, 17267261, 6704422

17. HMR_4118, EC 1.8.1.7
   GSSG + H+ + NADPH => 2 GSH + NADP+  (cytosol)
   Genes: GSR
   Evidence: PMID 10708558, 10781871, 1154381, 12821209, 237922, 3003504, 31912, 4380255, 6170346, 8981046, 9621574

18. HMR_6972, EC 2.3.2.4
   5-oxoproline + GSH <=> gamma-glutamylglutathione  (cytosol)
   Genes: GGCT or GGACT
   Evidence: PMID 2570694, 6150932

19. HMR_6968, EC 2.3.1.1
   CoA + H+ + N-acetyl-L-asparagine <=> acetyl-CoA + asparagine  (mitochondria)
   Genes: NAGS
   Evidence: PMID 12594532, 12459178

20. HMR_8626
   acetyl-CoA + aspartate => CoA + H+ + N-acetyl-L-aspartate  (mitochondria)
   Genes: ENSBTAG00000053874

21. HMR_3862, EC 3.4.19.5
   asparagine + H2O => aspartate + H+ + NH3  (mitochondria)
   Genes: ASRGL1 or ASPG

22. HMR_6969, EC 3.5.1.15
   H2O + N-acetyl-L-asparagine <=> acetate + asparagine  (cytosol)
   Genes: ASPA
   Evidence: PMID 10837925, 8252036

23. HMR_4172, EC 3.5.1.1, 3.5.1.38
   asparagine + H2O => aspartate + H+ + NH3  (cytosol)
   Genes: ASRGL1 or ASPG
   Evidence: PMID 4311065, 4894450

24. HMR_3811, EC 6.3.4.5
   aspartate + ATP + citrulline => AMP + argininosuccinate + H+ + PPi  (cytosol)
   Genes: ASS1
   Evidence: PMID 12055339, 518841, 6194510, 650761, 652976, 7776957

25. HMR_3813, EC 4.3.2.1
   arginine + fumarate <=> argininosuccinate  (cytosol)
   Genes: ASL or CRCP or ENSBTAG00000049986
   Evidence: PMID 11092456, 12055339

26. HMR_3829, EC 2.6.1.1
   AKG + aspartate <=> glutamate + OAA  (cytosol)
   Genes: GOT1 or GOT1L1
   Evidence: PMID 3207426, 7499788, 7719646

27. HMR_3890, EC 6.3.1.2
   ATP + glutamate + NH3 => ADP + glutamine + Pi  (cytosol)
   Genes: LGSN or GLUL or ENSBTAG00000046153
   Evidence: PMID 11080211, 1356223, 14583610, 16213501, 7595668, 8838581, 9053810

28. HMR_9802, EC 3.5.1.2, 3.5.1.38
   glutamine + H2O => glutamate + H+ + NH3  (cytosol)
   Genes: GLS2
   Evidence: PMID 11015561, 11130979, 17267261, 6704422

29. HMR_3899, EC 2.6.1.2
   AKG + alanine <=> glutamate + pyruvate  (cytosol)
   Genes: GPT
   Evidence: PMID 15663181, 2088925, 454616

30. HMR_4690, EC 4.1.1.15
   glutamate + H+ => 4-aminobutyrate + CO2  (cytosol)
   Genes: GAD1 or GAD2

31. HMR_6970, EC 2.6.1.2
   (S)-2-aminobutanoate + AKG <=> 2-oxobutyrate + glutamate  (cytosol)
   Genes: GPT
   Evidence: PMID 6820415

32. HMR_4196, EC 2.6.1.15, 2.6.1.63
   glutamine + pyruvate => 2-oxoglutaramate + alanine  (cytosol)
   Genes: ENSBTAG00000036099 or KYAT1
   Evidence: PMID 12850267, 1296212, 3003500, 4762917, 4797019, 4822504, 5059882

33. HMR_4114, EC 3.5.1.3
   2-oxoglutaramate + H2O => AKG + H+ + NH3  (cytosol)
   Genes: NIT2
   Evidence: PMID 3003502, 319948, 4436326, 5114531, 894284

34. HMR_7642
   D-alanine <=> alanine  (cytosol)
   Genes: PLPBP

35. HMR_3903, EC 6.3.5.4
   aspartate + ATP + glutamine + H2O => AMP + asparagine + glutamate + H+ + PPi  (cytosol)
   Genes: ASNS
   Evidence: PMID 4216348

36. HMR_3831, EC 4.3.1.1
   aspartate => fumarate + H+ + NH3  (cytosol)
   Genes: FH

37. HMR_6971, EC 2.3.2.4
   (S)-2-aminobutanoate + 5-oxoproline <=> gamma-L-glutamyl-L-alpha-aminobutyrate  (cytosol)
   Genes: GGCT or GGACT
   Evidence: PMID 2570694, 6150932

38. HMR_7641, EC 1.4.3.1
   D-aspartate + H2O + O2 => H+ + H2O2 + NH3 + OAA  (peroxisome)
   Genes: DDO

39. HMR_8628, EC 3.5.1.15
   H2O + N-acetyl-L-aspartate => acetate + aspartate  (cytosol)
   Genes: ASPA

Genes: GLUD1, ASS1, ASL, CRCP, ENSBTAG00000049986, ALDH4A1, GOT2, GOT1, GOT1L1, FH, ASRGL1, ASPG, GSR, CPS1, LGSN, GLUL, ENSBTAG00000046153, GLS, ENSBTAG00000051479, GLS2, GPT, ASNS, GPT2, NIT2, ENSBTAG00000036099, KYAT1, KYAT3, ENSBTAG00000010326, AADAT, GAD1, GAD2, ABAT, TAT, NAGS, ASPA, GGCT, GGACT, DDO, PLPBP, ENSBTAG00000053874, ALDH5A1, KIAA0319

Subsystem: Alanine, aspartate and glutamate metabolism